IMP biosynthesis via de novo pathway in Janibacter hoylei PVAS-1

Class: Purine metabolism. Proteins placed by automatic annotation (unreviewed entries).

Sub-pathway: IMP from 5-formamido-1-(5-phospho-D-ribosyl)imidazole-4-carboxamide
Step 1 of 1: IMP cyclohydrolase (EC 3.5.4.10); phosphoribosylaminoimidazolecarboxamide formyltransferase (EC 2.1.2.3). Genes: purH (CWN80_03675, K1ETT0)
  IMP + H2O = 5-formamido-1-(5-phospho-D-ribosyl)imidazole-4-carboxamide [RHEA:18445]
  (6R)-10-formyltetrahydrofolate + 5-amino-1-(5-phospho-beta-D-ribosyl)imidazole-4-carboxamide = 5-formamido-1-(5-phospho-D-ribosyl)imidazole-4-carboxamide + (6S)-5,6,7,8-tetrahydrofolate [RHEA:22192]

Sub-pathway: N(1)-(5-phospho-D-ribosyl)glycinamide from 5-phospho-alpha-D-ribose 1-diphosphate
Step 1 of 2: amidophosphoribosyltransferase (EC 2.4.2.14). Genes: purF (CWN80_11435, A0A444B312)
  5-phospho-beta-D-ribosylamine + L-glutamate + diphosphate = 5-phospho-alpha-D-ribose 1-diphosphate + L-glutamine + H2O [RHEA:14905]
Step 2 of 2: phosphoribosylamine--glycine ligase (EC 6.3.4.13). Genes: purD (CWN80_11530, K1EQ91)
  5-phospho-beta-D-ribosylamine + glycine + ATP = N(1)-(5-phospho-beta-D-ribosyl)glycinamide + ADP + phosphate + H(+) [RHEA:17453]

Sub-pathway: N(2)-formyl-N(1)-(5-phospho-D-ribosyl)glycinamide from N(1)-(5-phospho-D-ribosyl)glycinamide (10-formyl THF route)
Step 1 of 1: phosphoribosylglycinamide formyltransferase 1 (EC 2.1.2.2). Genes: purN (CWN80_03680, K1EAV7)
  N(1)-(5-phospho-beta-D-ribosyl)glycinamide + (6R)-10-formyltetrahydrofolate = N(2)-formyl-N(1)-(5-phospho-beta-D-ribosyl)glycinamide + (6S)-5,6,7,8-tetrahydrofolate + H(+) [RHEA:15053]

Sub-pathway: 5-amino-1-(5-phospho-D-ribosyl)imidazole from N(2)-formyl-N(1)-(5-phospho-D-ribosyl)glycinamide
Step 1 of 2: phosphoribosylformylglycinamidine synthase (EC 6.3.5.3). Genes: purS (CWN80_11500, K1DYA7), purL (CWN80_11490, K1E316)
  N(2)-formyl-N(1)-(5-phospho-beta-D-ribosyl)glycinamide + L-glutamine + ATP + H2O = 2-formamido-N(1)-(5-O-phospho-beta-D-ribosyl)acetamidine + L-glutamate + ADP + phosphate + H(+) [RHEA:17129]
Step 1 of 2: phosphoribosylformylglycinamidine synthase (EC 6.3.5.3); glutaminase (EC 3.5.1.2). Genes: purQ (CWN80_11495, K1DXW7)
  N(2)-formyl-N(1)-(5-phospho-beta-D-ribosyl)glycinamide + L-glutamine + ATP + H2O = 2-formamido-N(1)-(5-O-phospho-beta-D-ribosyl)acetamidine + L-glutamate + ADP + phosphate + H(+) [RHEA:17129]
  L-glutamine + H2O = L-glutamate + NH4(+) [RHEA:15889]
Step 2 of 2: phosphoribosylformylglycinamidine cyclo-ligase (EC 6.3.3.1). Genes: purM (CWN80_11430, K1EM01)
  2-formamido-N(1)-(5-O-phospho-beta-D-ribosyl)acetamidine + ATP = 5-amino-1-(5-phospho-beta-D-ribosyl)imidazole + ADP + phosphate + H(+) [RHEA:23032]

Sub-pathway: 5-amino-1-(5-phospho-D-ribosyl)imidazole-4-carboxylate from 5-amino-1-(5-phospho-D-ribosyl)imidazole (N5-CAIR route)
Step 1 of 2: 5-(carboxyamino)imidazole ribonucleotide synthase (EC 6.3.4.18). Genes: purK (CWN80_03380, K1DX51)
  5-amino-1-(5-phospho-beta-D-ribosyl)imidazole + hydrogencarbonate + ATP = 5-carboxyamino-1-(5-phospho-D-ribosyl)imidazole + ADP + phosphate + 2 H(+) [RHEA:19317]
Step 2 of 2: 5-(carboxyamino)imidazole ribonucleotide mutase (EC 5.4.99.18). Genes: purE (CWN80_03375, A0A444B8B1)
  5-carboxyamino-1-(5-phospho-D-ribosyl)imidazole + H(+) = 5-amino-1-(5-phospho-D-ribosyl)imidazole-4-carboxylate [RHEA:13193]

Sub-pathway: 5-amino-1-(5-phospho-D-ribosyl)imidazole-4-carboxamide from 5-amino-1-(5-phospho-D-ribosyl)imidazole-4-carboxylate
Step 1 of 2: phosphoribosylaminoimidazolesuccinocarboxamide synthase (EC 6.3.2.6). Genes: purC (CWN80_11520, A0A444B336)
  5-amino-1-(5-phospho-D-ribosyl)imidazole-4-carboxylate + L-aspartate + ATP = (2S)-2-[5-amino-1-(5-phospho-beta-D-ribosyl)imidazole-4-carboxamido]succinate + ADP + phosphate + 2 H(+) [RHEA:22628]

Sub-pathway: formate from 10-formyl-5,6,7,8-tetrahydrofolate
Step 1 of 1: formyltetrahydrofolate deformylase (EC 3.5.1.10). Genes: purU (CWN80_14065, K1DX20)
  (6R)-10-formyltetrahydrofolate + H2O = (6S)-5,6,7,8-tetrahydrofolate + formate + H(+) [RHEA:19833]
